# Lipid metabolism > lipid A biosynthesis > UDP-N-acetylglucosamine O-acyltransferase (LpxA)

Organism: Quercus lobata
Source: MapMan bin assignment (PLAZA 5.0)

Genes assigned to this bin (1):
- QL02p062983

Identifier: 5.6.1
Parent bin: Lipid metabolism > lipid A biosynthesis
